L-histidine degradation into L-glutamate in Elysia chlorotica

Class: Amino-acid degradation. Proteins placed by automatic annotation (unreviewed entries).

Sub-pathway: N-formimidoyl-L-glutamate from L-histidine
Step 1 of 3: histidine ammonia-lyase (EC 4.3.1.3). Genes: EGW08_000713 (A0A3S1I3E1)
  L-histidine = trans-urocanate + NH4(+) [RHEA:21232]
Step 2 of 3: urocanate hydratase (EC 4.2.1.49). Genes: EGW08_011744 (A0A433TFY8)
  4-imidazolone-5-propanoate = trans-urocanate + H2O [RHEA:13101]
Step 3 of 3: imidazolonepropionase (EC 3.5.2.7). Genes: EGW08_003874 (A0A3S1ACJ1)
  4-imidazolone-5-propanoate + H2O = N-formimidoyl-L-glutamate [RHEA:23660]

Not placed at a step:
Other members. Genes: EGW08_019747 (A0A433STA8)
